A KEGG organism pathway
Organism: Tessaracoccus flavus (Prokaryotes > Bacteria > Actinomycetota > Tessaracoccus)
Projected from a reference pathway through KEGG orthologs, so not all of it need apply to this organism.

Reactions
  L-Methionine => S-Adenosyl-L-methionine. Orthophosphate + Diphosphate + S-Adenosyl-L-methionine <=> ATP + L-Methionine + H2O (R00177, EC 2.5.1.6). Catalysed by S-adenosylmethionine synthetase: RPIT_06150.
  cis-beta-D-Glucosyl-2-hydroxycinnamate => cis-2-Hydroxycinnamate. cis-beta-D-Glucosyl-2-hydroxycinnamate + H2O <=> cis-2-Hydroxycinnamate + D-Glucose (R04998, EC 3.2.1.21). Catalysed by beta-glucosidase: RPIT_02945; beta-glucosidase: RPIT_12755.

The pathway described above: Biosynthesis of various plant secondary metabolites - Tessaracoccus flavus
KEGG pathway tfl00999
Class: Metabolism > Biosynthesis of other secondary metabolites
